Phytohormone action > signalling peptides > NCRP (non-cysteine-rich-peptide) category > phytosulfokine activity
Triticum turgidum, MapMan bin assignment (PLAZA 5.0)

Identifier: 11.10.1.2
Parent bin: Phytohormone action > signalling peptides > NCRP (non-cysteine-rich-peptide) category
Child terms with annotated genes: Phytohormone action > signalling peptides > NCRP (non-cysteine-rich-peptide) category > phytosulfokine activity > pythosulfokine precursor polypeptide (PSK) (8); Phytohormone action > signalling peptides > NCRP (non-cysteine-rich-peptide) category > phytosulfokine activity > pythosulfokine peptide receptor (PSKR) (8)

Phytohormone action > signalling peptides > NCRP (non-cysteine-rich-peptide) category > phytosulfokine activity > pythosulfokine precursor polypeptide (PSK) (8):
TRITD4Av1G146370 TRITD5Av1G099060 TRITD5Bv1G081470 TRITD4Av1G026320 TRITD2Av1G152730 TRITD4Bv1G057350 TRITD2Bv1G126020 TRITD4Bv1G143340

Phytohormone action > signalling peptides > NCRP (non-cysteine-rich-peptide) category > phytosulfokine activity > pythosulfokine peptide receptor (PSKR) (8):
TRITD2Av1G146490, TRITD2Bv1G129590, TRITD2Bv1G252950, TRITD6Bv1G135760, TRITD2Av1G285250, TRITD2Bv1G252870, TRITD6Av1G141120, TRITD2Bv1G252640
